A KEGG organism pathway
Organism: Burkholderia savannae (Prokaryotes > Bacteria > Betaproteobacteria > Burkholderia)
Derived from the reference map by orthology, which does not show that the pathway is active here.

[Reaction sequence 1]
1. Betaine => N,N-Dimethylglycine. Betaine + NADH + H+ + Oxygen <=> N,N-Dimethylglycine + NAD+ + Formaldehyde + H2O (R13016, EC 1.14.13.251). Catalysed by glycine betaine monooxygenase A: WS86_21455; glycine betaine monooxygenase B: WS86_21460.
2. N,N-Dimethylglycine => Sarcosine. N,N-Dimethylglycine + 2 Oxidized ferredoxin + H2O <=> Sarcosine + Formaldehyde + 2 Reduced ferredoxin + 2 H+ (R13028, EC 1.5.7.3). Catalysed by N,N-dimethylglycine/sarcosine dehydrogenase: WS86_21435; N,N-dimethylglycine/sarcosine dehydrogenase ferredoxin subunit: WS86_21440; N,N-dimethylglycine/sarcosine catabolism electron transfer flavoprotein subunit alpha: WS86_21445; N,N-dimethylglycine/sarcosine catabolism electron transfer flavoprotein subunit beta: WS86_21450.
3. Sarcosine => Glycine. Sarcosine + H2O + Oxygen <=> Glycine + Formaldehyde + Hydrogen peroxide (R00610, EC 1.5.3.1). Catalysed by sarcosine oxidase, subunit alpha: WS86_26105; sarcosine oxidase, subunit beta: WS86_26115; sarcosine oxidase, subunit delta: WS86_26110; sarcosine oxidase, subunit gamma: WS86_26100. Alternatively: Sarcosine + Tetrahydrofolate + Oxygen <=> Glycine + 5,10-Methylenetetrahydrofolate + Hydrogen peroxide (R12967, EC 1.5.3.24). Catalysed by sarcosine oxidase, subunit alpha: WS86_26105; sarcosine oxidase, subunit beta: WS86_26115; sarcosine oxidase, subunit delta: WS86_26110; sarcosine oxidase, subunit gamma: WS86_26100. Alternatively: Sarcosine + 2 Oxidized ferredoxin + H2O <=> Glycine + Formaldehyde + 2 Reduced ferredoxin + 2 H+ (R13029, EC 1.5.7.3). Catalysed by N,N-dimethylglycine/sarcosine dehydrogenase: WS86_21435; N,N-dimethylglycine/sarcosine dehydrogenase ferredoxin subunit: WS86_21440; N,N-dimethylglycine/sarcosine catabolism electron transfer flavoprotein subunit alpha: WS86_21445; N,N-dimethylglycine/sarcosine catabolism electron transfer flavoprotein subunit beta: WS86_21450.
4. Glycine <=> L-Serine. 5,10-Methylenetetrahydrofolate + Glycine + H2O <=> Tetrahydrofolate + L-Serine (R00945, EC 2.1.2.1). Catalysed by glycine hydroxymethyltransferase: glyA (WS86_21420), glyA (WS86_04465).
5. L-Serine => Pyruvate. L-Serine <=> Pyruvate + Ammonia (R00220, EC 4.3.1.17, 4.3.1.19). Catalysed by L-serine dehydratase: WS86_26120, WS86_01155; threonine dehydratase: WS86_15830, WS86_25545, WS86_08025.

[Reaction sequence 2]
1. L-Aspartate => 4-Phospho-L-aspartate. ATP + L-Aspartate <=> ADP + 4-Phospho-L-aspartate (R00480, EC 2.7.2.4). Catalysed by aspartate kinase: WS86_07375.
2. 4-Phospho-L-aspartate => L-Aspartate 4-semialdehyde. L-Aspartate 4-semialdehyde + Orthophosphate + NADP+ <=> 4-Phospho-L-aspartate + NADPH + H+ (R02291, EC 1.2.1.11). Catalysed by aspartate-semialdehyde dehydrogenase: WS86_27415.
3. L-Aspartate 4-semialdehyde <=> L-Homoserine. L-Homoserine + NAD+ <=> L-Aspartate 4-semialdehyde + NADH + H+ (R01773, EC 1.1.1.3). Catalysed by homoserine dehydrogenase: WS86_08565. Alternatively: L-Homoserine + NADP+ <=> L-Aspartate 4-semialdehyde + NADPH + H+ (R01775, EC 1.1.1.3). Catalysed by homoserine dehydrogenase: WS86_08565.
4. L-Homoserine => O-Phospho-L-homoserine. ATP + L-Homoserine <=> ADP + O-Phospho-L-homoserine (R01771, EC 2.7.1.39). Catalysed by homoserine kinase type II: WS86_27995.
5. O-Phospho-L-homoserine => L-Threonine. O-Phospho-L-homoserine + H2O <=> L-Threonine + Orthophosphate (R01466, EC 4.2.3.1). Catalysed by threonine synthase: WS86_08570.

[Reaction sequence 3]
1. 3-Phospho-D-glycerate <=> 3-Phosphonooxypyruvate. 3-Phospho-D-glycerate + NAD+ <=> 3-Phosphonooxypyruvate + NADH + H+ (R01513, EC 1.1.1.95). Catalysed by D-3-phosphoglycerate dehydrogenase / 2-oxoglutarate reductase: WS86_12525, WS86_18440.
2. 3-Phosphonooxypyruvate <=> O-Phospho-L-serine. O-Phospho-L-serine + 2-Oxoglutarate <=> 3-Phosphonooxypyruvate + L-Glutamate (R04173, EC 2.6.1.52). Catalysed by phosphoserine aminotransferase: WS86_05750.
3. O-Phospho-L-serine => L-Serine. O-Phospho-L-serine + H2O <=> L-Serine + Orthophosphate (R00582, EC 3.1.3.3). Catalysed by phosphoserine phosphatase: WS86_08910.

[Reaction sequence 4]
1. Choline => Betaine aldehyde. Choline + Acceptor <=> Betaine aldehyde + Reduced acceptor (R01025, EC 1.1.99.1). Catalysed by choline dehydrogenase: WS86_26025.
2. Betaine aldehyde => Betaine. Betaine aldehyde + NAD+ + H2O <=> Betaine + NADH + 2 H+ (R02565, EC 1.2.1.8). Catalysed by betaine-aldehyde dehydrogenase: WS86_26020, WS86_17335. Alternatively: Betaine aldehyde + NADP+ + H2O <=> Betaine + NADPH + 2 H+ (R02566, EC 1.2.1.8). Catalysed by betaine-aldehyde dehydrogenase: WS86_26020, WS86_17335.

[Reaction sequence 5]
1. Glycine + Lipoylprotein <=> [Protein]-S8-aminomethyldihydrolipoyllysine + CO2 (R03425, EC 1.4.4.2). Catalysed by glycine cleavage system P protein (glycine dehydrogenase): WS86_01170.
2. [Protein]-S8-aminomethyldihydrolipoyllysine + Tetrahydrofolate <=> Dihydrolipoylprotein + 5,10-Methylenetetrahydrofolate + Ammonia (R04125, EC 2.1.2.10). Catalysed by glycine cleavage system T protein (aminomethyltransferase): WS86_01180.
3. Dihydrolipoylprotein => Lipoylprotein. Dihydrolipoylprotein + NAD+ <=> Lipoylprotein + NADH + H+ (R03815, EC 1.8.1.4). Catalysed by dihydrolipoyl dehydrogenase: WS86_19095, WS86_07075, WS86_10535.
4. From the substrate of step 2: Glycine + Tetrahydrofolate => Ammonia + 5,10-Methylenetetrahydrofolate. Glycine + Tetrahydrofolate + NAD+ <=> 5,10-Methylenetetrahydrofolate + Ammonia + CO2 + NADH + H+ (R01221, EC 1.4.1.27). Catalysed by glycine cleavage system P protein (glycine dehydrogenase): WS86_01170; dihydrolipoyl dehydrogenase: WS86_19095, WS86_07075, WS86_10535; glycine cleavage system T protein (aminomethyltransferase): WS86_01180; glycine cleavage system H protein: WS86_01175.

[Further reactions]
L-Aspartate 4-semialdehyde => L-2,4-Diaminobutanoate. L-Glutamate + L-Aspartate 4-semialdehyde <=> 2-Oxoglutarate + L-2,4-Diaminobutanoate (R06977, EC 2.6.1.76). Catalysed by diaminobutyrate-2-oxoglutarate transaminase: WS86_16485.
L-Threonine <=> Glycine. L-Threonine <=> Glycine + Acetaldehyde (R00751, EC 4.1.2.48). Catalysed by threonine aldolase: WS86_19975, WS86_09105.
Glycine <=> L-2-Amino-3-oxobutanoic acid. Acetyl-CoA + Glycine <=> CoA + L-2-Amino-3-oxobutanoic acid (R00371, EC 2.3.1.29). Catalysed by glycine C-acetyltransferase: WS86_31100.
Glycine <=> L-Allothreonine. L-Allothreonine <=> Glycine + Acetaldehyde (R06171, EC 4.1.2.48). Catalysed by threonine aldolase: WS86_19975, WS86_09105.
L-Allothreonine => L-2-Amino-3-oxobutanoic acid. L-Allothreonine + NADP+ <=> L-2-Amino-3-oxobutanoic acid + NADPH + H+ (R10851, EC 1.1.1.381). Catalysed by 3-hydroxy acid dehydrogenase / malonic semialdehyde reductase: WS86_04460.
L-Threonine => 2-Oxobutanoate. L-Threonine <=> 2-Oxobutanoate + Ammonia (R00996, EC 4.3.1.19). Catalysed by threonine dehydratase: WS86_15830, WS86_25545, WS86_08025.
L-Threonine => L-2-Amino-3-oxobutanoic acid. L-Threonine + NAD+ <=> L-2-Amino-3-oxobutanoic acid + NADH + H+ (R01465, EC 1.1.1.103). Catalysed by threonine 3-dehydrogenase: tdh (WS86_31095).
D-Serine <=> Pyruvate. D-Serine <=> Pyruvate + Ammonia (R00221, EC 4.3.1.18). Catalysed by D-serine dehydratase: WS86_15855, WS86_29655.
L-Serine => Phosphatidylserine. CDP-diacylglycerol + L-Serine <=> CMP + Phosphatidylserine (R01800, EC 2.7.8.8). Catalysed by CDP-diacylglycerol---serine O-phosphatidyltransferase: WS86_12815.
L-Serine => L-Tryptophan. L-Serine + Indoleglycerol phosphate <=> L-Tryptophan + D-Glyceraldehyde 3-phosphate + H2O (R02722, EC 4.2.1.20). Catalysed by tryptophan synthase alpha chain: WS86_27385; tryptophan synthase beta chain: WS86_27395.
D-Glycerate <=> Hydroxypyruvate. D-Glycerate + NAD+ <=> Hydroxypyruvate + NADH + H+ (R01388, EC 1.1.1.81). Catalysed by glyoxylate/hydroxypyruvate/2-ketogluconate reductase: WS86_06090, WS86_09205; glyoxylate/hydroxypyruvate reductase: WS86_17395, WS86_31015.
D-Glycerate <=> Hydroxypyruvate. D-Glycerate + NADP+ <=> Hydroxypyruvate + NADPH + H+ (R01392, EC 1.1.1.79, 1.1.1.81). Catalysed by glyoxylate/hydroxypyruvate/2-ketogluconate reductase: WS86_06090, WS86_09205; glyoxylate/hydroxypyruvate reductase: WS86_17395, WS86_31015.
D-Glycerate => 2-Phospho-D-glycerate. D-Glycerate + ATP <=> 2-Phospho-D-glycerate + ADP (R08572, EC 2.7.1.165). Catalysed by glycerate 2-kinase: WS86_29990, WS86_08150.
2-Phospho-D-glycerate <=> 3-Phospho-D-glycerate (R01518, EC 5.4.2.11). Catalysed by 2,3-bisphosphoglycerate-dependent phosphoglycerate mutase: gpmA (WS86_16655); 2,3-bisphosphoglycerate-dependent phosphoglycerate mutase: WS86_03710.

This pathway is Glycine, serine and threonine metabolism - Burkholderia savannae.
KEGG pathway bsav00260
Class: Metabolism > Amino acid metabolism

[Modules complete in this genome]
Serine biosynthesis, glycerate-3P => serine (M00020)
Threonine biosynthesis, aspartate => homoserine => threonine (M00018)
Betaine biosynthesis, choline => betaine (M00555)
Glycine cleavage system (M00621)
Betaine degradation, bacteria, betaine => pyruvate (M00975)
